Pectin degradation in Achromobacter pestifer

Class: Glycan metabolism. Proteins placed by automatic annotation (unreviewed entries).

Other members. Genes: LMG3431_03404 (A0A6S6Z520), FOC84_11590 (A0A7D4DZY7)
